Organism: Setaria viridis. Proteins placed by automatic annotation (unreviewed entries).

Sub-pathway: (R)-pantoate from 3-methyl-2-oxobutanoate
Step 1 of 2: 3-methyl-2-oxobutanoate hydroxymethyltransferase (EC 2.1.2.11). Genes: SEVIR_5G013100v2 (A0A4U6U8I9)
  (6R)-5,10-methylene-5,6,7,8-tetrahydrofolate + 3-methyl-2-oxobutanoate + H2O = 2-dehydropantoate + (6S)-5,6,7,8-tetrahydrofolate [RHEA:11824]

Sub-pathway: (R)-pantothenate from (R)-pantoate and beta-alanine
Step 1 of 1: pantoate--beta-alanine ligase (AMP-forming) (EC 6.3.2.1). Genes: SEVIR_9G008400v2 (A0A4U6SPZ2)
  (R)-pantoate + beta-alanine + ATP = (R)-pantothenate + AMP + diphosphate + H(+) [RHEA:10912]

Pathway: (R)-pantothenate biosynthesis (cofactor biosynthesis) in Setaria viridis.
